EMBL GEMs Pseudomonas syringae pv syringae B728a: Amino acids and related molecules
Organism: Pseudomonas syringae pv syringae B728a
3 reactions and 1 gene.
The model file names no subsystems; reactions are grouped by the subsystem or pathway that their identifiers have in BiGG, VMH, KEGG or MetaCyc, so a group may be only a fragment of its pathway.

1. Acetylornithine deacetylase, EC 3.5.1.14, 3.5.1.16
   N2-Acetyl-L-ornithine + H2O → Acetate + L Ornithine  (cytosol)
   Genes: YP_234997.1

2. Ornithine transacetylase, EC 2.3.1.35
   N2-Acetyl-L-ornithine + L-Glutamate ⇌ N-Acetyl-L-glutamate + L Ornithine  (cytosol)

3. Formimidoylglutamase, EC 3.5.3.8
   H2O + N-Formimidoyl-L-glutamate → L-Glutamate + Formamide  (cytosol)